EMBL GEMs Carnobacterium mobile DSM 4848 MT37L: Cysteine Metabolism
Organism: Carnobacterium mobile DSM 4848 MT37L
10 reactions and 7 genes.
The model file names no subsystems; reactions are grouped by the subsystem or pathway that their identifiers have in BiGG, VMH, KEGG or MetaCyc, so a group may be only a fragment of its pathway.

1. Alanyl aminopeptidase (cys-gly), EC 3.4.13.18
   Cys-Gly + H2O → L-Cysteine + Glycine  (cytosol)
   Genes: WP_035028730.1

2. Cysteine synthase  Thiosulfate, EC 2.5.1.47, 2.5.1.49, 4.2.99.8
   O-Acetyl-L-serine + Reduced thioredoxin + Thiosulfate ⇌ Acetate + L-Cysteine + H+ + Sulfite + Oxidized thioredoxin  (cytosol)
   Genes: WP_035030570.1

3. Cysteine desulfurase
   L-Cysteine → L-Alanine + Sulfur  (cytosol)
   Genes: WP_035028816.1

4. 3',5'-bisphosphate nucleotidase, EC 3.1.3.7
   H2O + Adenosine 3',5'-bisphosphate → AMP + Phosphate  (cytosol)

5. Sulfate adenyltransferase, EC 2.7.7.4
   ATP + GTP + H2O + Sulfate → Adenosine 5'-phosphosulfate + GDP + Phosphate + Diphosphate  (cytosol)
   Genes: WP_035031090.1

6. Adenylyl-sulfate kinase, EC 2.7.1.25
   Adenosine 5'-phosphosulfate + ATP → ADP + H+ + 3'-Phosphoadenylyl sulfate  (cytosol)
   Genes: WP_035027574.1

7. Serine O-acetyltransferase, EC 2.3.1.30
   Acetyl-CoA + L-Serine ⇌ O-Acetyl-L-serine + CoA  (cytosol)
   Genes: WP_035031023.1

8. Cysteine synthase, EC 2.5.1.65
   O-Acetyl-L-serine + Hydrogen sulfide → Acetate + L-Cysteine + H+  (cytosol)
   Genes: WP_035030570.1

9. Cysteine synthase, EC 2.5.1.47, 2.5.1.65
   O-Acetyl-L-serine + Hydrogen sulfide → Acetate + L-Cysteine  (cytosol)
   Genes: WP_035030570.1

10. O-acetyl-L-serine sulfhydrylase, EC 2.5.1.47
   O-Acetyl-L-serine + Thiosulfate → Acetate + S-Sulfo-L-cysteine  (cytosol)
   Genes: WP_035030570.1 or WP_035031680.1

Genes: WP_035027574.1, WP_035030570.1, WP_035028730.1, WP_035028816.1, WP_035031090.1, WP_035031023.1, WP_035031680.1